CMP-3-deoxy-D-manno-octulosonate biosynthesis in Pontibacter arcticus

Class: Nucleotide-sugar biosynthesis. Proteins placed by automatic annotation (unreviewed entries).

Sub-pathway: CMP-3-deoxy-D-manno-octulosonate from 3-deoxy-D-manno-octulosonate and CTP
Step 1 of 1: 3-deoxy-manno-octulosonate cytidylyltransferase (EC 2.7.7.38). Genes: kdsB (DP923_14455, A0A364RCK9)
  3-deoxy-alpha-D-manno-oct-2-ulosonate + CTP = CMP-3-deoxy-beta-D-manno-octulosonate + diphosphate [RHEA:23448]
